Vesicle trafficking > regulation of membrane tethering and fusion > RAB-GTPase guanine nucleotide exchange factor (RAB-GEF) activities > MON1-CCZ1 RAB7 guanine nucleotide exchange factor complex
Arabidopsis thaliana, MapMan bin assignment (Mercator4 X4, Ensembl Plants 39)

Identifier: 22.9.3.2
Parent bin: Vesicle trafficking > regulation of membrane tethering and fusion > RAB-GTPase guanine nucleotide exchange factor (RAB-GEF) activities
Child terms with annotated genes: Vesicle trafficking > regulation of membrane tethering and fusion > RAB-GTPase guanine nucleotide exchange factor (RAB-GEF) activities > MON1-CCZ1 RAB7 guanine nucleotide exchange factor complex > CCZ1 component (2)

Vesicle trafficking > regulation of membrane tethering and fusion > RAB-GTPase guanine nucleotide exchange factor (RAB-GEF) activities > MON1-CCZ1 RAB7 guanine nucleotide exchange factor complex > CCZ1 component (2):
AT1G80910, AT1G16020
